# Biosynthesis of various other secondary metabolites - Streptomyces vinaceusdrappus
KEGG pathway svq00997
Organism: Streptomyces vinaceusdrappus (Prokaryotes > Bacteria > Actinomycetota > Streptomyces)
Genes are placed on KEGG's reference pathway by orthology. The organism may not use every step.
Only part of this genome's gene assignments is listed here.
Class: Metabolism > Biosynthesis of other secondary metabolites

Reactions:
- Dimethylallyl diphosphate + Isopentenyl diphosphate <=> Diphosphate + Geranyl diphosphate (R01658, EC 2.5.1.1). Catalysed by geranylgeranyl diphosphate synthase, type I: N6Q81_32295.
- Geranyl diphosphate + Isopentenyl diphosphate <=> Diphosphate + trans,trans-Farnesyl diphosphate (R02003, EC 2.5.1.10). Catalysed by geranylgeranyl diphosphate synthase, type I: N6Q81_32295.
- trans,trans-Farnesyl diphosphate + Isopentenyl diphosphate <=> Diphosphate + Geranylgeranyl diphosphate (R02061, EC 2.5.1.29). Catalysed by geranylgeranyl diphosphate synthase, type I: N6Q81_32295.
